A KEGG organism pathway
Organism: Nocardia wallacei (Prokaryotes > Bacteria > Actinomycetota > Nocardia)
Projected from a reference pathway through KEGG orthologs, so not all of it need apply to this organism.

## Reaction sequence 1
Step 1: Acetyl-CoA <=> Acetyl phosphate. Acetyl-CoA + Orthophosphate <=> CoA + Acetyl phosphate (R00230, EC 2.3.1.8). Catalysed by phosphate acetyltransferase: pta (NWFMUON74_67600).
Step 2: Acetyl phosphate <=> Acetate. ATP + Acetate <=> ADP + Acetyl phosphate (R00315, EC 2.7.2.1). Catalysed by acetate kinase: ackA (NWFMUON74_67590).

## Reaction sequence 2 (genes listed for only part of it)
Step 1: Acetyl-CoA => Pyruvate. 2 Reduced ferredoxin + Acetyl-CoA + CO2 + 2 H+ <=> 2 Oxidized ferredoxin + Pyruvate + CoA (R01196, EC 1.2.7.11). Catalysed by 2-oxoglutarate/2-oxoacid ferredoxin oxidoreductase subunit alpha: NWFMUON74_29860; 2-oxoglutarate/2-oxoacid ferredoxin oxidoreductase subunit beta: NWFMUON74_29870.
Step 2: Pyruvate => Phosphoenolpyruvate. ATP + Pyruvate + H2O <=> AMP + Phosphoenolpyruvate + Orthophosphate (R00199, EC 2.7.9.2). Catalysed by pyruvate, water dikinase: NWFMUON74_38340.
Step 3: Phosphoenolpyruvate => Oxaloacetate. Orthophosphate + Oxaloacetate <=> H2O + Phosphoenolpyruvate + CO2 (R00345, EC 4.1.1.31). Catalysed by phosphoenolpyruvate carboxylase: ppc (NWFMUON74_23980).
- Alternative to steps 2-3: Pyruvate => Oxaloacetate. ATP + Pyruvate + HCO3- <=> ADP + Orthophosphate + Oxaloacetate (R00344, EC 6.4.1.1). Catalysed by pyruvate carboxylase: pyc (NWFMUON74_21050).
Step 4: Oxaloacetate => (S)-Malate. Reaction R00342. No gene is listed for this step.
Step 5: (S)-Malate <=> Fumarate. (S)-Malate <=> Fumarate + H2O (R01082, EC 4.2.1.2). Catalysed by fumarate hydratase, class I: NWFMUON74_31540; fumarate hydratase, class II: fumC (NWFMUON74_11360).
Step 6: Fumarate <=> Succinate. Quinone + Succinate <=> Hydroquinone + Fumarate (R02164, EC 1.3.5.1). Catalysed by succinate dehydrogenase flavoprotein subunit: sdhA (NWFMUON74_62070), NWFMUON74_70780; succinate dehydrogenase iron-sulfur subunit: NWFMUON74_62080, sdhB (NWFMUON74_70790); succinate dehydrogenase cytochrome b subunit: sdhC (NWFMUON74_62050); succinate dehydrogenase membrane anchor subunit: sdhD (NWFMUON74_62060).
Step 7: Succinate => Succinyl-CoA. ATP + Succinate + CoA <=> ADP + Orthophosphate + Succinyl-CoA (R00405, EC 6.2.1.5). Catalysed by succinyl-CoA synthetase alpha subunit: sucD (NWFMUON74_63650); succinyl-CoA synthetase beta subunit: sucC (NWFMUON74_63660).
Step 8: Succinyl-CoA => 2-Oxoglutarate. 2 Reduced ferredoxin + Succinyl-CoA + CO2 + 2 H+ <=> 2 Oxidized ferredoxin + 2-Oxoglutarate + CoA (R01197, EC 1.2.7.11, 1.2.7.3). Catalysed by 2-oxoglutarate/2-oxoacid ferredoxin oxidoreductase subunit alpha: NWFMUON74_29860; 2-oxoglutarate/2-oxoacid ferredoxin oxidoreductase subunit beta: NWFMUON74_29870.
Step 9: 2-Oxoglutarate => Isocitrate. Isocitrate + NADP+ <=> 2-Oxoglutarate + CO2 + NADPH + H+ (R00267, EC 1.1.1.42). Catalysed by isocitrate dehydrogenase: icd (NWFMUON74_62470).
Step 10: Isocitrate => cis-Aconitate. Isocitrate <=> cis-Aconitate + H2O (R01900, EC 4.2.1.3). Catalysed by aconitate hydratase A / 2-methylisocitrate dehydratase: NWFMUON74_35820.
Step 11: cis-Aconitate => Citrate. Citrate <=> cis-Aconitate + H2O (R01325, EC 4.2.1.3). Catalysed by aconitate hydratase A / 2-methylisocitrate dehydratase: NWFMUON74_35820.
Step 12: Citrate => (3S)-Citryl-CoA. Reaction R01322. No gene is listed for this step.
Step 13: (3S)-Citryl-CoA => Oxaloacetate + Acetyl-CoA. Reaction R00354. No gene is listed for this step.

## Further reactions
- (S)-Methylmalonyl-CoA => (R)-Methylmalonyl-CoA. (R)-Methylmalonyl-CoA <=> (S)-Methylmalonyl-CoA (R02765, EC 5.1.99.1). Catalysed by methylmalonyl-CoA/ethylmalonyl-CoA epimerase: NWFMUON74_59470.
- (R)-Methylmalonyl-CoA <=> Succinyl-CoA (R00833, EC 5.4.99.2). Catalysed by methylmalonyl-CoA mutase: NWFMUON74_35520, NWFMUON74_35530; methylmalonyl-CoA mutase, N-terminal domain: NWFMUON74_27850; methylmalonyl-CoA mutase, C-terminal domain: NWFMUON74_27860.
- Acetoacetyl-CoA => Acetyl-CoA. 2 Acetyl-CoA <=> CoA + Acetoacetyl-CoA (R00238, EC 2.3.1.16, 2.3.1.9). Catalysed by acetyl-CoA C-acetyltransferase: NWFMUON74_02700, ltp3 (NWFMUON74_05300), NWFMUON74_10980, atoB (NWFMUON74_27940), NWFMUON74_28680, NWFMUON74_33080, NWFMUON74_50880, NWFMUON74_57870, NWFMUON74_59450, fadA2 (NWFMUON74_69180), NWFMUON74_70760.
- 10-Formyltetrahydrofolate => 5,10-Methenyltetrahydrofolate. 5,10-Methenyltetrahydrofolate + H2O <=> 10-Formyltetrahydrofolate + H+ (R01655, EC 3.5.4.9). Catalysed by methylenetetrahydrofolate dehydrogenase (NADP+) / methenyltetrahydrofolate cyclohydrolase: folD (NWFMUON74_31410); methenyltetrahydrofolate cyclohydrolase: NWFMUON74_31450.
- 5,10-Methenyltetrahydrofolate => 5,10-Methylenetetrahydrofolate. 5,10-Methylenetetrahydrofolate + NADP+ <=> 5,10-Methenyltetrahydrofolate + NADPH (R01220, EC 1.5.1.5). Catalysed by methylenetetrahydrofolate dehydrogenase (NADP+) / methenyltetrahydrofolate cyclohydrolase: folD.
- 5,10-Methylenetetrahydrofolate => 5-Methyltetrahydrofolate. 5-Methyltetrahydrofolate + NAD+ <=> 5,10-Methylenetetrahydrofolate + NADH + H+ (R07168, EC 1.5.1.54). Catalysed by methylenetetrahydrofolate reductase (NADH): NWFMUON74_48410.
- Acetate => Acetyl-CoA. ATP + Acetate + CoA <=> AMP + Diphosphate + Acetyl-CoA (R00235, EC 6.2.1.1). Catalysed by acetyl-CoA synthetase: acsA_1 (NWFMUON74_03620), NWFMUON74_15980, acsA_2 (NWFMUON74_38440).

This pathway is Carbon fixation pathways in prokaryotes - Nocardia wallacei.
KEGG pathway nwl00720
Class: Metabolism > Energy metabolism

## Modules complete in this genome
- Phosphate acetyltransferase-acetate kinase pathway, acetyl-CoA => acetate (M00579)
